EMBL GEMs Methylotenera versatilis 301, a genome-scale metabolic model of Methylotenera versatilis 301: subsystems with one or two reactions
The model file names no subsystems; reactions are grouped by the subsystem or pathway that their identifiers have in BiGG, VMH, KEGG or MetaCyc, so a group may be only a fragment of its pathway.

Urea cycle and metabolism of amino groups
1. 4-Aminobutyraldehyde:NAD+ oxidoreductase (4ABUTD), EC 1.2.1.3
   4-Aminobutanal + H2O + NADP+ → 4-Aminobutanoate + 2 H+ + NADPH  (cytosol)
   Genes: WP_013147604.1

Lipids
1. Acetyl CoA C acyltransferase  decanoyl CoA (ACACT5r_1), EC 2.3.1.16
   Acetyl-CoA + Decanoyl CoA ⇌ 3-Oxododecanoyl-CoA + CoA  (cytosol)
2. Acyl CoA dehydrogenase  decanoyl CoA (ACOAD4_1), EC 1.1.1, 1.3.99.3
   NAD+ + Decanoyl CoA ⇌ Trans-Dec-2-enoyl-CoA + H+ + NADH  (cytosol)
   Genes: WP_013149373.1

Aminosugars metabolism
1. Phosphoacetylglucosamine mutase (ACGAMPM), EC 5.4.2.3
   N-Acetyl-D-glucosamine 6-phosphate ⇌ N-Acetyl-D-glucosamine 1-phosphate  (cytosol)

Propanoate metabolism
1. Acetyl-CoA synthase (propionate) (ACS2), EC 6.2.1.17
   ATP + CoA + Propionate (n-C3:0) → AMP + Propanoyl-CoA + Diphosphate  (cytosol)
   Genes: WP_013147400.1

Nucleotides and nucleic acids
1. Deoxycytidine kinase (ADADir), EC 2.7.1.145, 2.7.1.213, 2.7.1.74
   ATP + Deoxycytidine → ADP + DCMP + H+  (cytosol)
2. Deoxyinosine kinase (DINSK)
   ATP + Deoxyinosine → ADP + DIMP  (cytosol)
   Genes: WP_013148833.1

Purine synthesis
1. Adenosine kinase (ADNK3)
   Adenosine + GTP → AMP + GDP + H+  (cytosol)
   Genes: WP_013147193.1
2. Adenosine kinase (ADNK4)
   Adenosine + DGTP → AMP + DGDP + H+  (cytosol)
   Genes: WP_013147193.1

Coenzymes and prosthetic groups
1. 4 amino 5 hydroxymethyl 2 methylpyrimidine synthetase (AHMMPS_1)
   5-amino-1-(5-phospho-D-ribosyl)imidazole + H2O → 4-Amino-5-hydroxymethyl-2-methylpyrimidine + Glycolaldehyde + 0.5 O2 + Phosphate  (cytosol)
   Genes: WP_013149398.1

Purine metabolism (De novo)
1. Phosphoribosylaminoimidazole carboxylase  ATP dependent (AIRC1)
   5-amino-1-(5-phospho-D-ribosyl)imidazole + ATP + CO2 + H2O → 5-amino-1-(5-phospho-D-ribosyl)imidazole-4-carboxylate + ADP + 2 H+ + Phosphate  (cytosol)
   Genes: WP_013147234.1 and WP_013147235.1

Glycerolipid metabolism
1. Alcohol dehydrogenase  glycerol  NADP (ALCD19y), EC 1.1.1.72
   D-Glyceraldehyde + H+ + NADPH → Glycerol + NADP+  (cytosol)
   Genes: WP_013147115.1
2. D-Glyceraldehyde dehydrogenase (GLYALDDr), EC 1.2.1.3
   D-Glyceraldehyde + H2O + NAD+ → (R)-Glycerate + 2 H+ + NADH  (cytosol)
   Genes: WP_013147604.1

Redox Metabolism
1. Aldehyde dehydrogenase  formaldehyde  NAD (ALDD1), EC 1.2.1.46
   Formaldehyde + H2O + NAD+ → Formate + 2 H+ + NADH  (cytosol)
   Genes: WP_013148885.1

Carbohydrates and related molecules
1. Aldehyde dehydrogenase  aminoacetaldehyde  NAD (ALDD31_1)
   H2O + NAD+ + Aminoacetaldehyde → Glycine + H+ + NADH  (cytosol)
2. Inositol catabolic reactions  lumped (INSCR)
   ATP + 2-Inosose → ADP + Dihydroxyacetone phosphate + 2 H+ + Malonate semialdehyde  (cytosol)

Alternate Carbon and Nitrogen source, Amines and Polyamines Metabolism
1. Betaine-aldehyde dehydrogenase (BETALDHy), EC 1.2.1.8
   Betaine aldehyde + H2O + NADP+ → Glycine betaine + 2 H+ + NADPH  (cytosol)
   Genes: WP_013148002.1
2. CHOLINE-SULFATASE-RXN (CHOLSH), EC 3.1.6.6
   H2O + Choline sulfate → Choline + H+ + Sulfate  (cytosol)

Other Amino Acid Metabolism
1. Choline dehydrogenase (CHOLD), EC 1.1.1.1
   Choline + NAD+ → Betaine aldehyde + H+ + NADH  (cytosol)
   Genes: WP_013148003.1
2. D amino acid oxidase (DALAOX), EC 1.4.3.3
   D-Alanine + H2O + O2 → Hydrogen peroxide + Ammonium + Pyruvate  (cytosol)
   Genes: WP_013146941.1

Transport, ABC system
1. Choline sulfate ABC transporter (CHOLSabc)
   ATP [cytosol] + H2O [cytosol] + Choline sulfate [periplasm] → ADP [cytosol] + H+ [cytosol] + Phosphate [cytosol] + Choline sulfate [cytosol]

Nucleotide Metabolism
1. CTP synthase  NH3 (CTPS1), EC 6.3.4.2
   ATP + Ammonium + UTP → ADP + CTP + 2 H+ + Phosphate  (cytosol)
   Genes: WP_013147783.1
2. 5-Methylcytosine aminohydrolase (MCSNAH), EC 3.5.4.1
   H+ + H2O + 5-Methylcytosine ⇌ Ammonium + Thymine  (cytosol)
   Genes: WP_013148580.1

cyanophycin metabolism
1. Cyanophycinase (CYPHYC)
   2 H2O + Cyanophycin (multi-Larginyl-poli [L--aspartic acid]) polimer (n+2) → L-Arginine + L-Aspartate + Cyanophycin (multi-Larginyl-poli [L--aspartic acid]) polimer (n)  (cytosol)
2. Cyanophycin sinthetase (CYPHYS)
   L-Arginine + L-Aspartate + 2 ATP + Cyanophycin (multi-Larginyl-poli [L--aspartic acid]) polimer (n) → 2 ADP + 2 H+ + 2 Phosphate + Cyanophycin (multi-Larginyl-poli [L--aspartic acid]) polimer (n+2)  (cytosol)
   Genes: WP_013148146.1

Purine metabolism
1. Deoxyadenosine kinase (DADNK), EC 2.7.1.76
   ATP + Deoxyadenosine → ADP + DAMP + H+  (cytosol)
2. Deoxyguanosine kinase (DGNSK), EC 2.7.1.113, 2.7.1.145, 2.7.1.74
   ATP + Deoxyguanosine → ADP + DGMP + H+  (cytosol)
   Genes: WP_013148833.1

Pyrimidine metabolism
1. DCTP deaminase (DCTPD2), EC 3.5.4.13
   CTP + H+ + H2O → Ammonium + UTP  (cytosol)
   Genes: WP_013146730.1 or WP_013147810.1

Riboflavin metabolism
1. GTP cyclohydrolase II (GTPCII)
   GTP + 3 H2O → Formate + 2 H+ + Diphosphate + 2 5 Diamino 6 hydroxy 4 5 phosphoribosylamino pyrimidine  (cytosol)
   Genes: WP_013147355.1 or WP_013149374.1 or WP_013149380.1
2. Diaminohydroxyphosphoribosylaminopyrimidine deaminase (DHPPDA)
   H+ + H2O + 2 5 Diamino 6 hydroxy 4 5 phosphoribosylamino pyrimidine → 5-Amino-6-(5'-phosphoribosylamino)uracil + Ammonium  (cytosol)
   Genes: WP_049769957.1

Fatty Acid Metabolism
1. FAO10
   ATP + 9 CoA + 7 FAD + 8 H2O + 8 NAD+ + Octadecenoate (n-C18:1) → 9 Acetyl-CoA + AMP + 7 FADH2 + 8 H+ + 8 NADH + Diphosphate  (cytosol)
2. Fatty acid oxidation (octadecanoate) (FAO3)
   ATP + 9 CoA + 8 FAD + 8 H2O + 8 NAD+ + Octadecanoate (n-C18:0) → 9 Acetyl-CoA + AMP + 8 FADH2 + 8 H+ + 8 NADH + Diphosphate  (cytosol)

Fructose and mannose metabolism
1. D Fructose 1 phosphate D glyceraldehyde 3 phosphate lyase (FBA2), EC 4.1.2.13
   D-Fructose 1-phosphate ⇌ Dihydroxyacetone phosphate + D-Glyceraldehyde  (cytosol)
   Genes: WP_013148840.1
2. Mannose 1 phosphate guanylyltransferase (MAN1PT), EC 2.7.7.13
   GTP + H+ + D-Mannose 1-phosphate → GDP-D-mannose + Diphosphate  (cytosol)
   Genes: WP_013147423.1 or WP_013148923.1

Methane metabolism
1. Formate dehydrogenase (FDH), EC 1.2.1.2
   Formate + NAD+ → CO2 + NADH  (cytosol)
   Genes: WP_013148042.1 or (WP_013149036.1 and WP_013149116.1) or (WP_013149115.1 and WP_013149117.1 and WP_013149118.1 and WP_013149119.1)

Membrane bioenergetics
1. FMN reductase  NADPH dependent (FMNRy)
   FMN + H+ + NADPH → NADP+ + Flavin mononucleotide reduced  (cytosol)

Photosynthesis
1. Ferredoxin---NADP+ reductase (FNOR), EC 1.18.1.2
   H+ + NADP+ + 2 Reduced ferredoxin ⇌ NADPH + 2 Oxidized ferredoxin  (cytosol)

DGLU transport
1. D glutamate transport in via proton symport (GLU_Dt2)
   H+ [extracellular space] + D-Glutamate [extracellular space] → D-Glutamate [cytosol] + H+ [cytosol]

Glyoxylate Metabolism
1. Glycerate kinase (GLYCK), EC 2.7.1.31
   ATP + (R)-Glycerate → 3-Phospho-D-glycerate + ADP + H+  (cytosol)

Calvin cycle/Pentose phosphate pathway
1. Glyoxalase I; Ni-dependent (GLYOX_1), EC 4.4.1.5
   (R)-S-Lactoylglutathione ⇌ Reduced glutathione + Methylglyoxal  (cytosol)
   Genes: WP_013148721.1

Glutathione metabolism
1. Glutathione peridoxase (GTHPi), EC 1.11.1.9
   2 Reduced glutathione + Hydrogen peroxide → Oxidized glutathione + 2 H2O  (cytosol)
   Genes: WP_013148252.1
2. Glutathione hydralase (periplasmic) (GTHRDH_syn), EC 3.4.19, 3.4.19.13
   Reduced glutathione + H2O → Cys-Gly + L-Glutamate  (cytosol)

Butanoate metabolism
1. HCO3 equilibration reaction (HCO3E), EC 4.2.1.1
   CO2 + H2O ⇌ H+ + Bicarbonate  (cytosol)
   Genes: WP_013148661.1 (can also be spontaneous)

Anaplerotic Pathway
1. Lactate dehydrogenase (LACD)
   Menaquinol 8 + 2 Pyruvate + Dihydrolipoyl carrier protein LarG ⇌ 2 D-Lactate + Menaquinone 8 + Lipoyl carrier protein LarG  (cytosol)

Starch and sucrose metabolism
1. Alpha glucosidase (MALT), EC 3.2.1.20
   H2O + Maltose → 2 D-Glucose  (cytosol)
   Genes: WP_013148189.1

Polyprenyl Metabolism
1. 2C-methyl-D-erythritol 2,4 cyclodiphosphate dehydratase (MECDPDH)
   2-C-methyl-D-erythritol 2,4-cyclodiphosphate + H+ → 1-hydroxy-2-methyl-2-(E)-butenyl 4-diphosphate + H2O  (cytosol)
   Genes: WP_041359827.1

Inositol phosphate metabolism
1. Myo Inositol 1 phosphate synthase (MI1PS), EC 5.5.1.4
   D-Glucose 6-phosphate → 1D-myo-Inositol 1-phosphate  (cytosol)

1 2 Propanediol Catabolism
1. Methylmalonate-semialdehyde dehydrogenase (propanol) (MMSAD2), EC 1.2.1.87
   CoA + NAD+ + Propanal ⇌ H+ + NADH + Propanoyl-CoA  (cytosol)
   Genes: WP_013147729.1

Inositol Metabolism
1. Methylmalonate-semialdehyde dehydrogenase (malonic semialdehyde) (MMSAD3), EC 1.2.1.27
   CoA + Malonate semialdehyde + NAD+ → Acetyl-CoA + CO2 + NADH  (cytosol)
   Genes: WP_013147729.1

Other
1. Ammomnium proton dissociation (NH3c)
   H+ + Ammonia ⇌ Ammonium  (cytosol)
   Genes: none (spontaneous)

Biomass and maintenance functions
1. Nucleoside-triphosphatase (ATP) (NTP1), EC 3.6.4.9
   ATP + H2O → ADP + H+ + Phosphate  (cytosol)
   Genes: WP_013148207.1 or WP_013148659.1 or WP_013148677.1
2. ATP maintenance requirement (ATPM), EC 3.6.1.15, 3.6.1.3, 3.6.1.5
   ATP + H2O → ADP + H+ + Phosphate  (cytosol)
   Genes: none (spontaneous)

Amino Acid Metabolism
1. Ornithine transacetylase (ORNTAC), EC 2.3.1.35
   N2-Acetyl-L-ornithine + L-Glutamate ⇌ N-Acetyl-L-glutamate + Ornithine  (cytosol)
   Genes: WP_013147220.1

TCA cycle
1. Pyruvate carboxylase (PC), EC 6.4.1.1
   ATP + Bicarbonate + Pyruvate → ADP + H+ + Oxaloacetate + Phosphate  (cytosol)
   Genes: WP_013148028.1
2. Pyruvate dehydrogenase (dihydrolipoamide dehydrogenase) reversible (PDHcr), EC 1.8.1.4
   NAD+ + Dihydrolipoamide → H+ + NADH + Lipoamide  (cytosol)

Gluconeogenesis
1. Pyruvate dehydrogenase (lipoamide) (PDHa), EC 1.2.4.1
   H+ + Pyruvate + Lipoamide → CO2 + S-Acetyldihydrolipoamide  (cytosol)
   Genes: WP_013147369.1
2. Pyruvate dehydrogenase (dihydrolipoamide) reversible (PDHbr), EC 2.3.1.12
   CoA + S-Acetyldihydrolipoamide ⇌ Acetyl-CoA + Dihydrolipoamide  (cytosol)
   Genes: WP_013147370.1

Respiration
1. Polyphosphate kinase (PPK2r)
   ATP + Diphosphate → ADP + Inorganic triphosphate  (cytosol)
   Genes: WP_013148194.1 or WP_041360057.1
2. Polyphosphate kinase (PPKr)
   ATP + Phosphate → ADP + Diphosphate  (cytosol)
   Genes: WP_013148194.1

Oxidoreduction of electron transfer metabolites
1. Succinyl-coA reductase (NADPH) (SSCOARy), EC 1.2.1.76
   H+ + NADPH + Succinyl-CoA ⇌ CoA + NADP+ + Succinic semialdehyde  (cytosol)
   Genes: WP_013147769.1

Sulfur Cysteine and methionine metabolism
1. Ferredoxin-sulfite reductase (SULR_syn), EC 1.8.7.1
   8 H+ + Sulfite + 6 Reduced ferredoxin → 3 H2O + Hydrogen sulfide + 6 Oxidized ferredoxin  (cytosol)

Cofactor and Prosthetic Group Metabolism
1. Hydrogen peroxide reductase (thioredoxin) (THIORDXi), EC 1.11.1.16
   Hydrogen peroxide + Reduced thioredoxin → 2 H2O + Oxidized thioredoxin  (cytosol)
   Genes: (WP_013146947.1 and WP_013147253.1) or (WP_013147132.1 and WP_013147563.1) or (WP_013147563.1 and WP_013148571.1) or (WP_013147563.1 and WP_013149111.1)

Tryptophan metabolism
1. Tryptophan transaminase (TRPTA), EC 2.6.1.27
   2-Oxoglutarate + L-Tryptophan ⇌ L-Glutamate + Indolepyruvate  (cytosol)
   Genes: WP_013147761.1 or WP_013148339.1 or WP_013148584.1

UREA CYCLE
1. Urease (UREA), EC 3.5.1.5
   2 H+ + H2O + Urea → CO2 + 2 Ammonium  (cytosol)
   Genes: WP_013148061.1 and WP_013148062.1 and WP_013148063.1